Ascorbate and aldarate metabolism - Halobellus limi
KEGG pathway hlm00053
Organism: Halobellus limi (Prokaryotes > Archaea > Methanobacteriota > Halobellus)
Derived from the reference map by orthology, which does not show that the pathway is active here.
Class: Metabolism > Carbohydrate metabolism

Reactions
  UDP-glucose => UDP-glucuronate. UDP-glucose + H2O + 2 NAD+ <=> UDP-glucuronate + 2 NADH + 2 H+ (R00286, EC 1.1.1.22). Catalysed by UDPglucose 6-dehydrogenase: DV707_06825.
  L-Gulonate <=> L-Gulono-1,4-lactone. L-Gulono-1,4-lactone + H2O <=> L-Gulonate (R02933, EC 3.1.1.17). Catalysed by gluconolactonase: DV707_16910.
  D-Glucuronolactone <=> D-Glucarate. D-Glucuronolactone + NAD+ + 2 H2O <=> D-Glucarate + NADH + H+ (R02957, EC 1.2.1.3). Catalysed by aldehyde dehydrogenase (NAD+): DV707_09170, DV707_09485, DV707_14055, DV707_16300.
  2,5-Dioxopentanoate <=> 2-Oxoglutarate. 2,5-Dioxopentanoate + NADP+ + H2O <=> 2-Oxoglutarate + NADPH + H+ (R00264, EC 1.2.1.26, 1.2.1.3). Catalysed by aldehyde dehydrogenase (NAD+): DV707_09170, DV707_09485, DV707_14055, DV707_16300; 2,5-dioxopentanoate dehydrogenase: DV707_16935.
  5-Dehydro-4-deoxy-D-glucarate <=> 2-Hydroxy-3-oxopropanoate + Pyruvate. 5-Dehydro-4-deoxy-D-glucarate <=> Pyruvate + 2-Hydroxy-3-oxopropanoate (R02754, EC 4.1.2.20). Catalysed by 2-dehydro-3-deoxyglucarate aldolase: DV707_05250, DV707_17015.
  2-Hydroxy-3-oxopropanoate + Pyruvate <=> 2-Dehydro-3-deoxy-D-glucarate (R03277, EC 4.1.2.20). Catalysed by 2-dehydro-3-deoxyglucarate aldolase: DV707_05250, DV707_17015.
  2-Dehydro-3-deoxy-D-xylonate <=> 2,5-Dioxopentanoate. 2-Dehydro-3-deoxy-D-xylonate <=> 2,5-Dioxopentanoate + H2O (R09186, EC 4.2.1.141). Catalysed by 2-dehydro-3-deoxy-D-arabinonate dehydratase: DV707_16940.
